A KEGG organism pathway
Organism: Tachysurus fulvidraco (yellow catfish) (Eukaryotes > Animals > Fishes > Siluriformes)
The steps and any description are KEGG's general ones. This genome's genes are matched to them by orthology.

[Genes]
eif2s1b (113655581): eukaryotic translation initiation factor 2 subunit 1b [K03237]
eif2s2 (113656263): translation initiation factor 2 subunit 2 [K03238]
eif2b1 (113642255): translation initiation factor eIF-2B subunit alpha [K03239]
eif2b5 (113640182): translation initiation factor eIF-2B subunit epsilon [K03240]
eif2b3 (113634350): translation initiation factor eIF-2B subunit gamma [K03241]
eif2s3 (113660378): translation initiation factor 2 subunit 3 [K03242]
eif2b4 (113644493): translation initiation factor eIF-2B subunit delta [K03680]
eif2b2 (113651677): translation initiation factor eIF-2B subunit beta [K03754]
hspa9 (113635826): stress-70 protein, mitochondrial [K04043]
hspd1 (113655473): 60 kDa heat shock protein, mitochondrial [K04077; EC 5.6.1.7]
hsp90aa1.2 (113655582): heat shock protein 90, alpha (cytosolic), class A member 1, tandem duplicate 2 [K04079]
hsp90aa1.1 (113655583): heat shock protein HSP 90-alpha 1 [K04079]
hsp90ab1 (113655692): heat shock protein HSP 90-beta [K04079]
atf4a (113634495): cyclic AMP-dependent transcription factor ATF-4 [K04374]
ddit3 (113643170): DNA damage-inducible transcript 3 protein isoform X1 [K04452]
hdr (113639514): hematopoietic death receptor isoform X1 [K04722]
113635500: serine/threonine-protein phosphatase PP1-beta catalytic subunit [K06269; EC 3.1.3.16]
ppp1cb (113641462): serine/threonine-protein phosphatase PP1-beta catalytic subunit [K06269; EC 3.1.3.16]
ppp1caa (113642140): protein phosphatase 1, catalytic subunit, alpha isozyme a isoform X1 [K06269; EC 3.1.3.16]
ppp1cab (113650651): protein phosphatase 1, catalytic subunit, alpha isozyme b [K06269; EC 3.1.3.16]
ppp1cc (113656678): serine/threonine-protein phosphatase PP1-gamma catalytic subunit A isoform X1 [K06269; EC 3.1.3.16]
mtor (113655886): serine\/threonine-protein kinase mTOR isoform X2 [K07203; EC 2.7.11.1]
rptor (113656870): regulatory-associated protein of mTOR isoform X1 [K07204]
chac2 (113638942): putative glutathione-specific gamma-glutamylcyclotransferase 2 isoform X1 [K07232; EC 4.3.2.7]
chac1 (113658038): glutathione-specific gamma-glutamylcyclotransferase 1 [K07232; EC 4.3.2.7]
mlst8 (113637095): target of rapamycin complex subunit lst8 [K08266]
113639893: DNA-damage-inducible transcript 4 [K08270]
ddit4 (113662592): DNA-damage-inducible transcript 4 [K08270]
zgc:92606 (113643585): gamma-aminobutyric acid receptor-associated protein-like 1 [K08341]
gabarapl2 (113651928): gamma-aminobutyric acid receptor-associated protein-like 2 [K08341]
gabarapb (113657426): GABA(A) receptor-associated protein b [K08341]
gabarapa (113663947): GABA(A) receptor-associated protein a [K08341]
lonp1 (113650940): lon protease homolog, mitochondrial [K08675; EC 3.4.21.53]
eif2ak3 (113639873): eukaryotic translation initiation factor 2-alpha kinase 3 [K08860; EC 2.7.11.1]
atf3 (113637423): cyclic AMP-dependent transcription factor ATF-3 [K09032]
atf5b (113660495): uncharacterized protein atf5b isoform X1 [K09044]
hspa5 (113636550): endoplasmic reticulum chaperone BiP [K09490; EC 5.6.1.10]
pmaip1 (125139716): phorbol-12-myristate-13-acetate-induced protein 1 [K10131]
telo2 (113644866): telomere length regulation protein TEL2 homolog isoform X1 [K11137]
ppp1r15a (113657487): protein phosphatase 1 regulatory subunit 15A [K14019]
akt1s1 (113663912): uncharacterized protein akt1s1 [K16184]
eif2ak1 (113637123): eukaryotic translation initiation factor 2-alpha kinase 1 [K16194; EC 2.7.11.1]
eif2ak2 (113655344): eukaryotic translation initiation factor 2-alpha kinase 2 [K16195; EC 2.7.11.1]
eif2ak4 (113660321): eukaryotic translation initiation factor 2-alpha kinase 4 [K16196; EC 2.7.11.1]
ppp1r15b (113641532): protein phosphatase 1 regulatory subunit 15B [K17558]
ppp1r15b (113652267): protein phosphatase 1 regulatory subunit 15B [K17558]
trib3 (113641478): tribbles homolog 3 [K19518]
grb10a (113641272): growth factor receptor-bound protein 10a isoform X3 [K20064]
grb10b (113663709): growth factor receptor-bound protein 10 isoform X1 [K20064]
deptor (113644447): DEP domain-containing mTOR-interacting protein isoform X3 [K20402]
tti1 (113655228): TELO2-interacting protein 1 homolog [K20403]
113647442: fibroblast growth factor 19-like [K22429]
chchd2 (113652838): coiled-coil-helix-coiled-coil-helix domain-containing protein 2 [K22758]
chchd10 (113663965): coiled-coil-helix-coiled-coil-helix domain-containing protein 10, mitochondrial [K22759]
oma1 (113658718): metalloendopeptidase OMA1, mitochondrial [K23010; EC 3.4.24.-]

The pathway described above: Integrated stress response (ISR) signaling pathway - Tachysurus fulvidraco (yellow catfish)
KEGG pathway tfd04156
Class: Cellular Processes > Cell growth and death
